Target: RPL30
Organism: Homo sapiens
Evidence: text mining, prediction, high-throughput screens or automatic expansion of pathway diagrams; not curated as such by hand
Identifier: P62888
Protein name: Large ribosomal subunit protein eL30

Text-mined or predicted regulation:
Transcription factors without a cited paper, each regulates transcription of RPL30: CTCF, EGR1, ETS1, FOXA1, TFAP2C [PAZAR, DoRothEA confidence D]